# Cell division > DNA replication > initiation > GINS DNA replication fork maintenance complex > component PSF1

Organism: Manihot esculenta
Source: MapMan bin assignment (MapMan store resource 540)

Genes assigned to this bin (1):
- LOC110626080 (probable DNA replication complex GINS protein PSF1)

Identifier: 13.1.2.5.1
Parent bin: Cell division > DNA replication > initiation > GINS DNA replication fork maintenance complex
